# Sulfoquinovose metabolism - Shewanella psychrophila
KEGG pathway spsw00566
Organism: Shewanella psychrophila (Prokaryotes > Bacteria > other Gammaproteobacteria > Shewanella)
Genes are placed on KEGG's reference pathway by orthology. The organism may not use every step.

Reactions
- 6-Deoxy-6-sulfo-D-fructose => 6-Deoxy-6-sulfo-D-fructose 1-phosphate. ATP + 6-Deoxy-6-sulfo-D-fructose <=> ADP + 6-Deoxy-6-sulfo-D-fructose 1-phosphate (R10970, EC 2.7.1.184). Catalysed by sulfofructose kinase: Sps_05507.
- (2R)-3-Sulfolactate <=> 3-Sulfopyruvate. (2R)-3-Sulfolactate + NAD+ <=> 3-Sulfopyruvate + NADH + H+ (R07136, EC 1.1.1.37). Catalysed by malate dehydrogenase: Sps_02697.
